Vesicle-mediated transport

Organism: Caenorhabditis elegans
Source: Reactome R-CEL-5653656

Inferred computationally, by protein orthology, from the curated human pathway; names of forms and residue numbers follow that pathway's proteins.

Contains the pathways:
- Membrane Trafficking

Members (sub-pathways included) (288): C01A2.4, C15H9.11, C45B2.6, C46H11.3, C56C10.7, CD4.11, DH11.5, F11A10.6, F13E6.1, F14B4.1, F49C12.9, F52C6.3, F53H1.3, F54C8.7, M01F1.9, R06F6.8, R12C12.5, T03F1.12, T10F2.5, W02D9.2, Y42H9AR.1, Y54E10BR.2, Y59A8B.25, Y59A8B.8, ZK757.10, aex-3, aex-6, akt-1, akt-2, amph-1, apa-2, apb-1, apb-3, apg-1, apm-1, aps-1, aps-2, aps-3, apt-9, arf-1, arf-5, arf-6, arl-1, arp-1, arp-11, arr-1, arx-1, arx-2, arx-3, arx-4, arx-5, arx-6, arx-7, bicd-1, blos-1, ccz-1, cdap-2, cfh-1, chc-1, chmp-7, clic-1, cni-1, cogc-1, cogc-2, cogc-3, cogc-4, cogc-5, cogc-6, cogc-8, col-115, col-99, copa-1, copb-1, copb-2, copd-1, cope-1, copg-1, copz-1, cpd-2, cpz-1, crn-6, crn-7, csn-1, csn-2, csn-3, csn-4, csn-5, csn-6, cwn-2, czw-1, denn-4, dhc-1, dlc-1, dli-1, dnc-1, dnc-2, dnc-4, dnc-5, dnc-6, dnj-25, dpy-23, dsh-1, dsh-2, dyci-1, dyn-1, ehs-1, epn-1, erd-2.1, fcho-1, gar-1, gar-2, gar-3, gbf-1, gcc-1, gdi-1, glr-1, gly-3, gly-4, golg-2, golg-4, gos-28, grp-1, hgrs-1, hipr-1, hum-8, ile-1, ile-2, inpp-5K, itsn-1, let-2, let-23, lis-1, lst-4, lst-6, memb-1, mig-1, mig-5, mrp-6, mtm-5, mvb-12, nbet-1, ncap-1, ned-8, npp-20, npr-15, npr-31, npr-33, nsf-1, nssp-38, nuc-1, ocrl-1, ooc-5, piki-1, ppk-1, rab-1, rab-10, rab-11.1, rab-11.2, rab-14, rab-18, rab-19, rab-21, rab-3, rab-30, rab-33, rab-35, rab-39, rab-5, rab-6.1, rab-6.2, rab-7, rab-8, rabi-1, rabr-1, rabx-5, rbg-1, rbg-2, rep-1, rfgp-1, rfgp-2, ric-4, rin-1, rme-2, rme-4, rme-6, sand-1, sar-1, scav-3, sdpn-1, sec-12, sec-16A.1, sec-16A.2, sec-20, sec-23, sec-24.1, sec-24.2, sec-31, sedl-1, sel-9, sem-5, sft-4, sli-1, sly-1, sma-1, smgl-1, snap-1, snap-29, snb-1, snb-2, snb-5, snb-6, snb-7, snpn-1, snt-1, snt-2, snt-3, snt-4, snt-5, snx-1, snx-6, spc-1, spc-2, spe-48, stam-1, syx-16, syx-18, syx-2, syx-3, syx-4, syx-5, tbc-10, tbc-11, tbc-12, tbc-13, tbc-14, tbc-17, tbc-2, tbc-20, tbc-6, tbc-9, tfg-1, tkr-1, tmed-10, tmed-12, tmed-3, tmed-4, toca-1, toca-2, tor-1, tor-2, trpp-1, trpp-10, trpp-11, trpp-12, trpp-3, trpp-4, trpp-5, trpp-6, trpp-8, trpp-9, tsg-101, ubq-1, ubq-2, ubql-1, unc-101, unc-11, unc-17, unc-26, unc-41, unc-51, unc-57, unc-64, unc-69, unc-70, use-1, uso-1, vps-2, vps-20, vps-22, vps-24, vps-25, vps-28, vps-32.1, vps-36, vps-37, vps-45, vti-1, ykt-6